# Protein biosynthesis > aminoacyl-tRNA synthetase activities > glutamine-tRNA ligase

Organism: Lolium perenne
Source: MapMan bin assignment (PLAZA 5.0)

Genes assigned to this bin (2):
- V3.Lp_chr3_0G8592
- V3.Lp_chr6_0G14998

Identifier: 17.2.6
Parent bin: Protein biosynthesis > aminoacyl-tRNA synthetase activities
